Organism: Pisum sativum
Source: MapMan bin assignment (PLAZA 5.0)

Genes assigned to this bin (2):
- Psat0s3887g0080
- Psat5g304000

MapMan bin: Protein homeostasis > ubiquitin-proteasome system > ubiquitin-fold protein conjugation > ubiquitin conjugation (ubiquitylation) > ubiquitin-ligase E3 activities > RING-domain E3 ligase activities > RING-H2-class ligase activities > ubiquitin protein ligase (BRIZ)
Identifier: 19.2.2.1.4.3.3.4
Parent bin: Protein homeostasis > ubiquitin-proteasome system > ubiquitin-fold protein conjugation > ubiquitin conjugation (ubiquitylation) > ubiquitin-ligase E3 activities > RING-domain E3 ligase activities > RING-H2-class ligase activities
